Regulon: Thecc1EG015054 targets
Species: Theobroma cacao
Database: PlantRegMap
Method: promoter scan with the factor's binding motif, no further support

Genes with the motif in their promoter (1265):
Thecc1EG000038, Thecc1EG000133, Thecc1EG000162, Thecc1EG000172, Thecc1EG000207, Thecc1EG000348, Thecc1EG000393, Thecc1EG000438, Thecc1EG000523, Thecc1EG000559, Thecc1EG000571, Thecc1EG000583, Thecc1EG000628, Thecc1EG000654, Thecc1EG000663, Thecc1EG000704, Thecc1EG000740, Thecc1EG000776, Thecc1EG000782, Thecc1EG000783, Thecc1EG000808, Thecc1EG000812, Thecc1EG000813, Thecc1EG000827, Thecc1EG000828,
Thecc1EG000835, Thecc1EG000906, Thecc1EG000913, Thecc1EG000937, Thecc1EG000979, Thecc1EG000989, Thecc1EG001038, Thecc1EG001041, Thecc1EG001050, Thecc1EG001053, Thecc1EG001062, Thecc1EG001066, Thecc1EG001080, Thecc1EG001116, Thecc1EG001132, Thecc1EG001144, Thecc1EG001164, Thecc1EG001184, Thecc1EG001186, Thecc1EG001203, Thecc1EG001251, Thecc1EG001294, Thecc1EG001295, Thecc1EG001349, Thecc1EG001350,
Thecc1EG001357, Thecc1EG001371, Thecc1EG001398, Thecc1EG001433, Thecc1EG001476, Thecc1EG001498, Thecc1EG001517, Thecc1EG001573, Thecc1EG001629, Thecc1EG001686, Thecc1EG001733, Thecc1EG001775, Thecc1EG001897, Thecc1EG001906, Thecc1EG001913, Thecc1EG001929, Thecc1EG001933, Thecc1EG001942, Thecc1EG002009, Thecc1EG002124, Thecc1EG002164, Thecc1EG002199, Thecc1EG002274, Thecc1EG002321, Thecc1EG002413,
Thecc1EG002434, Thecc1EG002435, Thecc1EG002508, Thecc1EG002566, Thecc1EG002582, Thecc1EG002583, Thecc1EG002618, Thecc1EG002654, Thecc1EG002665, Thecc1EG002746, Thecc1EG002784, Thecc1EG002805, Thecc1EG002837, Thecc1EG002839, Thecc1EG002856, Thecc1EG002926, Thecc1EG002959, Thecc1EG003029, Thecc1EG003039, Thecc1EG003272, Thecc1EG003554, Thecc1EG003585, Thecc1EG003607, Thecc1EG003807, Thecc1EG003819,
Thecc1EG003843, Thecc1EG003933, Thecc1EG003991, Thecc1EG004020, Thecc1EG004046, Thecc1EG004064, Thecc1EG004169, Thecc1EG004240, Thecc1EG004280, Thecc1EG004312, Thecc1EG004314, Thecc1EG004345, Thecc1EG004346, Thecc1EG004349, Thecc1EG004384, Thecc1EG004385, Thecc1EG004402, Thecc1EG004411, Thecc1EG004441, Thecc1EG004442, Thecc1EG004494, Thecc1EG004496, Thecc1EG004504, Thecc1EG004505, Thecc1EG004589,
Thecc1EG004591, Thecc1EG004593, Thecc1EG004604, Thecc1EG004662, Thecc1EG004701, Thecc1EG004744, Thecc1EG004746, Thecc1EG004769, Thecc1EG004836, Thecc1EG004872, Thecc1EG004874, Thecc1EG004880, Thecc1EG004891, Thecc1EG004901, Thecc1EG004922, Thecc1EG004933, Thecc1EG004934, Thecc1EG004940, Thecc1EG004951, Thecc1EG004958, Thecc1EG005009, Thecc1EG005010, Thecc1EG005011, Thecc1EG005012, Thecc1EG005018,
Thecc1EG005021, Thecc1EG005023, Thecc1EG005034, Thecc1EG005058, Thecc1EG005064, Thecc1EG005082, Thecc1EG005106, Thecc1EG005145, Thecc1EG005146, Thecc1EG005159, Thecc1EG005195, Thecc1EG005201, Thecc1EG005204, Thecc1EG005225, Thecc1EG005245, Thecc1EG005247, Thecc1EG005262, Thecc1EG005274, Thecc1EG005280, Thecc1EG005293, Thecc1EG005295, Thecc1EG005306, Thecc1EG005447, Thecc1EG005482, Thecc1EG005524,
Thecc1EG005531, Thecc1EG005570, Thecc1EG005588, Thecc1EG005639, Thecc1EG005664, Thecc1EG005689, Thecc1EG005710, Thecc1EG005716, Thecc1EG005788, Thecc1EG005789, Thecc1EG005790, Thecc1EG005812, Thecc1EG005813, Thecc1EG005818, Thecc1EG005820, Thecc1EG005877, Thecc1EG005886, Thecc1EG005898, Thecc1EG005899, Thecc1EG005901, Thecc1EG005908, Thecc1EG005913, Thecc1EG005914, Thecc1EG005935, Thecc1EG006003,
Thecc1EG006044, Thecc1EG006045, Thecc1EG006099, Thecc1EG006129, Thecc1EG006156, Thecc1EG006158, Thecc1EG006198, Thecc1EG006249, Thecc1EG006316, Thecc1EG006366, Thecc1EG006389, Thecc1EG006414, Thecc1EG006484, Thecc1EG006501, Thecc1EG006521, Thecc1EG006527, Thecc1EG006534, Thecc1EG006552, Thecc1EG006606, Thecc1EG006625, Thecc1EG006636, Thecc1EG006699, Thecc1EG006739, Thecc1EG006771, Thecc1EG006773,
Thecc1EG006779, Thecc1EG006810, Thecc1EG006894, Thecc1EG006901, Thecc1EG006931, Thecc1EG006938, Thecc1EG006965, Thecc1EG006968, Thecc1EG006969, Thecc1EG006983, Thecc1EG007007, Thecc1EG007057, Thecc1EG007096, Thecc1EG007132, Thecc1EG007162, Thecc1EG007169, Thecc1EG007178, Thecc1EG007181, Thecc1EG007247, Thecc1EG007300, Thecc1EG007309, Thecc1EG007320, Thecc1EG007327, Thecc1EG007374, Thecc1EG007419,
Thecc1EG007539, Thecc1EG007549, Thecc1EG007556, Thecc1EG007583, Thecc1EG007597, Thecc1EG007598, Thecc1EG007616, Thecc1EG007624, Thecc1EG007642, Thecc1EG007649, Thecc1EG007658, Thecc1EG007697, Thecc1EG007699, Thecc1EG007740, Thecc1EG007754, Thecc1EG007767, Thecc1EG007807, Thecc1EG007810, Thecc1EG007928, Thecc1EG008076, Thecc1EG008086, Thecc1EG008099, Thecc1EG008105, Thecc1EG008150, Thecc1EG008181,
Thecc1EG008226, Thecc1EG008270, Thecc1EG008310, Thecc1EG008431, Thecc1EG008432, Thecc1EG008492, Thecc1EG008595, Thecc1EG008611, Thecc1EG008666, Thecc1EG008799, Thecc1EG008800, Thecc1EG008810, Thecc1EG008821, Thecc1EG008841, Thecc1EG009036, Thecc1EG009082, Thecc1EG009199, Thecc1EG009418, Thecc1EG009420, Thecc1EG009524, Thecc1EG009557, Thecc1EG009694, Thecc1EG009695, Thecc1EG009743, Thecc1EG009958,
Thecc1EG010137, Thecc1EG010139, Thecc1EG010230, Thecc1EG010250, Thecc1EG010281, Thecc1EG010284, Thecc1EG010390, Thecc1EG010393, Thecc1EG010455, Thecc1EG010456, Thecc1EG010489, Thecc1EG010501, Thecc1EG010524, Thecc1EG010547, Thecc1EG010550, Thecc1EG010559, Thecc1EG010648, Thecc1EG010679, Thecc1EG010682, Thecc1EG010751, Thecc1EG010760, Thecc1EG010769, Thecc1EG010912, Thecc1EG010975, Thecc1EG010980,
Thecc1EG011008, Thecc1EG011019, Thecc1EG011067, Thecc1EG011083, Thecc1EG011149, Thecc1EG011174, Thecc1EG011176, Thecc1EG011210, Thecc1EG011219, Thecc1EG011335, Thecc1EG011382, Thecc1EG011424, Thecc1EG011429, Thecc1EG011433, Thecc1EG011508, Thecc1EG011525, Thecc1EG011565, Thecc1EG011578, Thecc1EG011605, Thecc1EG011696, Thecc1EG011697, Thecc1EG011710, Thecc1EG011738, Thecc1EG011741, Thecc1EG011754,
Thecc1EG011755, Thecc1EG011779, Thecc1EG011780, Thecc1EG011823, Thecc1EG011836, Thecc1EG011837, Thecc1EG011879, Thecc1EG011892, Thecc1EG011905, Thecc1EG012009, Thecc1EG012040, Thecc1EG012044, Thecc1EG012047, Thecc1EG012133, Thecc1EG012286, Thecc1EG012326, Thecc1EG012358, Thecc1EG012547, Thecc1EG012570, Thecc1EG012580, Thecc1EG012666, Thecc1EG012711, Thecc1EG012768, Thecc1EG012815, Thecc1EG012821,
Thecc1EG012838, Thecc1EG012902, Thecc1EG013382, Thecc1EG013395, Thecc1EG013626, Thecc1EG013719, Thecc1EG013758, Thecc1EG013820, Thecc1EG013888, Thecc1EG013943, Thecc1EG013944, Thecc1EG014013, Thecc1EG014044, Thecc1EG014053, Thecc1EG014128, Thecc1EG014170, Thecc1EG014224, Thecc1EG014256, Thecc1EG014278, Thecc1EG014279, Thecc1EG014292, Thecc1EG014299, Thecc1EG014300, Thecc1EG014301, Thecc1EG014409,
Thecc1EG014480, Thecc1EG014484, Thecc1EG014504, Thecc1EG014513, Thecc1EG014527, Thecc1EG014551, Thecc1EG014593, Thecc1EG014608, Thecc1EG014630, Thecc1EG014633, Thecc1EG014671, Thecc1EG014676, Thecc1EG014692, Thecc1EG014735, Thecc1EG014749, Thecc1EG014750, Thecc1EG014761, Thecc1EG014892, Thecc1EG014905, Thecc1EG014934, Thecc1EG014935, Thecc1EG014962, Thecc1EG014985, Thecc1EG014988, Thecc1EG015007,
Thecc1EG015015, Thecc1EG015030, Thecc1EG015036, Thecc1EG015082, Thecc1EG015099, Thecc1EG015100, Thecc1EG015116, Thecc1EG015134, Thecc1EG015199, Thecc1EG015234, Thecc1EG015242, Thecc1EG015245, Thecc1EG015304, Thecc1EG015328, Thecc1EG015332, Thecc1EG015368, Thecc1EG015374, Thecc1EG015399, Thecc1EG015442, Thecc1EG015459, Thecc1EG015469, Thecc1EG015486, Thecc1EG015513, Thecc1EG015522, Thecc1EG015535,
Thecc1EG015567, Thecc1EG015582, Thecc1EG015595, Thecc1EG015612, Thecc1EG015621, Thecc1EG015703, Thecc1EG015708, Thecc1EG015718, Thecc1EG015723, Thecc1EG015725, Thecc1EG015777, Thecc1EG015804, Thecc1EG015815, Thecc1EG015816, Thecc1EG015836, Thecc1EG015909, Thecc1EG015944, Thecc1EG016011, Thecc1EG016012, Thecc1EG016022, Thecc1EG016063, Thecc1EG016102, Thecc1EG016138, Thecc1EG016147, Thecc1EG016160,
Thecc1EG016231, Thecc1EG016233, Thecc1EG016234, Thecc1EG016273, Thecc1EG016287, Thecc1EG016291, Thecc1EG016300, Thecc1EG016301, Thecc1EG016309, Thecc1EG016318, Thecc1EG016351, Thecc1EG016392, Thecc1EG016393, Thecc1EG016483, Thecc1EG016500, Thecc1EG016543, Thecc1EG016567, Thecc1EG016612, Thecc1EG016647, Thecc1EG016669, Thecc1EG016687, Thecc1EG016689, Thecc1EG016744, Thecc1EG016848, Thecc1EG016850,
Thecc1EG016889, Thecc1EG016909, Thecc1EG016918, Thecc1EG016993, Thecc1EG017016, Thecc1EG017061, Thecc1EG017094, Thecc1EG017111, Thecc1EG017112, Thecc1EG017117, Thecc1EG017206, Thecc1EG017232, Thecc1EG017288, Thecc1EG017380, Thecc1EG017434, Thecc1EG017468, Thecc1EG017644, Thecc1EG017814, Thecc1EG017861, Thecc1EG017900, Thecc1EG017990, Thecc1EG018124, Thecc1EG018126, Thecc1EG018127, Thecc1EG018191,
Thecc1EG018696, Thecc1EG018774, Thecc1EG018977, Thecc1EG019108, Thecc1EG019131, Thecc1EG019165, Thecc1EG019172, Thecc1EG019173, Thecc1EG019300, Thecc1EG019361, Thecc1EG019372, Thecc1EG019421, Thecc1EG019473, Thecc1EG019500, Thecc1EG019522, Thecc1EG019538, Thecc1EG019588, Thecc1EG019599, Thecc1EG019648, Thecc1EG019751, Thecc1EG019801, Thecc1EG019923, Thecc1EG019937, Thecc1EG019978, Thecc1EG020013,
Thecc1EG020015, Thecc1EG020060, Thecc1EG020134, Thecc1EG020171, Thecc1EG020178, Thecc1EG020212, Thecc1EG020226, Thecc1EG020266, Thecc1EG020268, Thecc1EG020277, Thecc1EG020354, Thecc1EG020359, Thecc1EG020493, Thecc1EG020517, Thecc1EG020627, Thecc1EG020647, Thecc1EG020649, Thecc1EG020654, Thecc1EG020661, Thecc1EG020680, Thecc1EG020701, Thecc1EG020711, Thecc1EG020756, Thecc1EG020766, Thecc1EG020823,
Thecc1EG020830, Thecc1EG020834, Thecc1EG020859, Thecc1EG020885, Thecc1EG020892, Thecc1EG020968, Thecc1EG020969, Thecc1EG021013, Thecc1EG021019, Thecc1EG021040, Thecc1EG021064, Thecc1EG021067, Thecc1EG021121, Thecc1EG021155, Thecc1EG021181, Thecc1EG021210, Thecc1EG021245, Thecc1EG021248, Thecc1EG021309, Thecc1EG021310, Thecc1EG021311, Thecc1EG021327, Thecc1EG021341, Thecc1EG021342, Thecc1EG021359,
Thecc1EG021385, Thecc1EG021391, Thecc1EG021441, Thecc1EG021450, Thecc1EG021467, Thecc1EG021549, Thecc1EG021559, Thecc1EG021567, Thecc1EG021626, Thecc1EG021657, Thecc1EG021658, Thecc1EG021696, Thecc1EG021697, Thecc1EG021708, Thecc1EG021724, Thecc1EG021740, Thecc1EG021759, Thecc1EG021762, Thecc1EG021816, Thecc1EG021910, Thecc1EG021937, Thecc1EG021964, Thecc1EG021965, Thecc1EG021990, Thecc1EG022003,
Thecc1EG022010, Thecc1EG022011, Thecc1EG022047, Thecc1EG022097, Thecc1EG022133, Thecc1EG022154, Thecc1EG022161, Thecc1EG022175, Thecc1EG022186, Thecc1EG022197, Thecc1EG022198, Thecc1EG022219, Thecc1EG022283, Thecc1EG022284, Thecc1EG022290, Thecc1EG022302, Thecc1EG022303, Thecc1EG022305, Thecc1EG022331, Thecc1EG022475, Thecc1EG022501, Thecc1EG022515, Thecc1EG022516, Thecc1EG022540, Thecc1EG022546,
Thecc1EG022920, Thecc1EG022950, Thecc1EG023137, Thecc1EG023189, Thecc1EG023509, Thecc1EG023620, Thecc1EG023785, Thecc1EG023795, Thecc1EG023799, Thecc1EG023801, Thecc1EG023913, Thecc1EG023988, Thecc1EG024019, Thecc1EG024020, Thecc1EG024094, Thecc1EG024252, Thecc1EG024253, Thecc1EG024263, Thecc1EG024355, Thecc1EG024366, Thecc1EG024482, Thecc1EG024509, Thecc1EG024548, Thecc1EG024620, Thecc1EG024634,
Thecc1EG024639, Thecc1EG024725, Thecc1EG024726, Thecc1EG024731, Thecc1EG024758, Thecc1EG024774, Thecc1EG024797, Thecc1EG024917, Thecc1EG024921, Thecc1EG024960, Thecc1EG024961, Thecc1EG024971, Thecc1EG024990, Thecc1EG024993, Thecc1EG024994, Thecc1EG025008, Thecc1EG025044, Thecc1EG025077, Thecc1EG025172, Thecc1EG025173, Thecc1EG025196, Thecc1EG025199, Thecc1EG025230, Thecc1EG025265, Thecc1EG025267,
Thecc1EG025278, Thecc1EG025314, Thecc1EG025339, Thecc1EG025345, Thecc1EG025411, Thecc1EG025449, Thecc1EG025476, Thecc1EG025479, Thecc1EG025497, Thecc1EG025560, Thecc1EG025682, Thecc1EG025784, Thecc1EG025808, Thecc1EG025899, Thecc1EG026030, Thecc1EG026054, Thecc1EG026122, Thecc1EG026165, Thecc1EG026201, Thecc1EG026251, Thecc1EG026266, Thecc1EG026349, Thecc1EG026394, Thecc1EG026451, Thecc1EG026513,
Thecc1EG026565, Thecc1EG026596, Thecc1EG026598, Thecc1EG026610, Thecc1EG026632, Thecc1EG026754, Thecc1EG026761, Thecc1EG026762, Thecc1EG026820, Thecc1EG026840, Thecc1EG026906, Thecc1EG026942, Thecc1EG026946, Thecc1EG026947, Thecc1EG026994, Thecc1EG027053, Thecc1EG027224, Thecc1EG027285, Thecc1EG027292, Thecc1EG027303, Thecc1EG027350, Thecc1EG027369, Thecc1EG027380, Thecc1EG027448, Thecc1EG027477,
Thecc1EG027548, Thecc1EG027550, Thecc1EG027604, Thecc1EG027629, Thecc1EG027675, Thecc1EG027773, Thecc1EG027831, Thecc1EG028037, Thecc1EG028053, Thecc1EG028185, Thecc1EG028292, Thecc1EG028331, Thecc1EG028405, Thecc1EG028427, Thecc1EG028479, Thecc1EG028490, Thecc1EG028547, Thecc1EG028587, Thecc1EG028695, Thecc1EG028740, Thecc1EG028748, Thecc1EG028763, Thecc1EG028791, Thecc1EG028828, Thecc1EG028860,
Thecc1EG028870, Thecc1EG028954, Thecc1EG029031, Thecc1EG029068, Thecc1EG029073, Thecc1EG029090, Thecc1EG029105, Thecc1EG029106, Thecc1EG029115, Thecc1EG029144, Thecc1EG029252, Thecc1EG029263, Thecc1EG029266, Thecc1EG029278, Thecc1EG029333, Thecc1EG029341, Thecc1EG029343, Thecc1EG029357, Thecc1EG029405, Thecc1EG029458, Thecc1EG029467, Thecc1EG029468, Thecc1EG029470, Thecc1EG029490, Thecc1EG029512,
Thecc1EG029545, Thecc1EG029547, Thecc1EG029548, Thecc1EG029570, Thecc1EG029600, Thecc1EG029635, Thecc1EG029641, Thecc1EG029672, Thecc1EG029682, Thecc1EG029683, Thecc1EG029694, Thecc1EG029704, Thecc1EG029760, Thecc1EG029766, Thecc1EG029804, Thecc1EG029805, Thecc1EG029823, Thecc1EG029824, Thecc1EG029826, Thecc1EG029828, Thecc1EG029830, Thecc1EG029847, Thecc1EG029902, Thecc1EG029916, Thecc1EG029972,
Thecc1EG029992, Thecc1EG030001, Thecc1EG030002, Thecc1EG030006, Thecc1EG030007, Thecc1EG030017, Thecc1EG030069, Thecc1EG030160, Thecc1EG030165, Thecc1EG030243, Thecc1EG030305, Thecc1EG030340, Thecc1EG030341, Thecc1EG030352, Thecc1EG030353, Thecc1EG030371, Thecc1EG030377, Thecc1EG030382, Thecc1EG030383, Thecc1EG030393, Thecc1EG030394, Thecc1EG030401, Thecc1EG030461, Thecc1EG030500, Thecc1EG030561,
Thecc1EG030607, Thecc1EG030649, Thecc1EG030681, Thecc1EG030718, Thecc1EG030721, Thecc1EG030773, Thecc1EG030792, Thecc1EG030795, Thecc1EG030818, Thecc1EG030837, Thecc1EG030867, Thecc1EG030868, Thecc1EG030935, Thecc1EG031105, Thecc1EG031126, Thecc1EG031217, Thecc1EG031238, Thecc1EG031318, Thecc1EG031320, Thecc1EG031349, Thecc1EG031381, Thecc1EG031544, Thecc1EG031555, Thecc1EG031591, Thecc1EG031592,
Thecc1EG031607, Thecc1EG031619, Thecc1EG031672, Thecc1EG032001, Thecc1EG032005, Thecc1EG032120, Thecc1EG032121, Thecc1EG032188, Thecc1EG032338, Thecc1EG032411, Thecc1EG032432, Thecc1EG032520, Thecc1EG032557, Thecc1EG032890, Thecc1EG032940, Thecc1EG032944, Thecc1EG033008, Thecc1EG033009, Thecc1EG033021, Thecc1EG033152, Thecc1EG033225, Thecc1EG033540, Thecc1EG033549, Thecc1EG033575, Thecc1EG033734,
Thecc1EG033803, Thecc1EG033814, Thecc1EG033869, Thecc1EG033929, Thecc1EG033941, Thecc1EG033965, Thecc1EG033981, Thecc1EG033982, Thecc1EG034048, Thecc1EG034064, Thecc1EG034068, Thecc1EG034091, Thecc1EG034103, Thecc1EG034109, Thecc1EG034120, Thecc1EG034126, Thecc1EG034205, Thecc1EG034213, Thecc1EG034215, Thecc1EG034217, Thecc1EG034218, Thecc1EG034243, Thecc1EG034265, Thecc1EG034286, Thecc1EG034331,
Thecc1EG034334, Thecc1EG034404, Thecc1EG034417, Thecc1EG034446, Thecc1EG034475, Thecc1EG034480, Thecc1EG034487, Thecc1EG034531, Thecc1EG034596, Thecc1EG034600, Thecc1EG034606, Thecc1EG034607, Thecc1EG034666, Thecc1EG034700, Thecc1EG034701, Thecc1EG034709, Thecc1EG034712, Thecc1EG034717, Thecc1EG034727, Thecc1EG034740, Thecc1EG034829, Thecc1EG034830, Thecc1EG034857, Thecc1EG034865, Thecc1EG034891,
Thecc1EG034892, Thecc1EG035004, Thecc1EG035007, Thecc1EG035096, Thecc1EG035102, Thecc1EG035160, Thecc1EG035195, Thecc1EG035208, Thecc1EG035220, Thecc1EG035243, Thecc1EG035245, Thecc1EG035277, Thecc1EG035279, Thecc1EG035317, Thecc1EG035319, Thecc1EG035324, Thecc1EG035352, Thecc1EG035439, Thecc1EG035524, Thecc1EG035540, Thecc1EG035562, Thecc1EG035599, Thecc1EG035660, Thecc1EG035820, Thecc1EG036183,
Thecc1EG036316, Thecc1EG036334, Thecc1EG036404, Thecc1EG036408, Thecc1EG036409, Thecc1EG036500, Thecc1EG036576, Thecc1EG036628, Thecc1EG036629, Thecc1EG036637, Thecc1EG036747, Thecc1EG036748, Thecc1EG036817, Thecc1EG036819, Thecc1EG036826, Thecc1EG036832, Thecc1EG036860, Thecc1EG036903, Thecc1EG036931, Thecc1EG036933, Thecc1EG036942, Thecc1EG036957, Thecc1EG036961, Thecc1EG036963, Thecc1EG036981,
Thecc1EG037001, Thecc1EG037071, Thecc1EG037076, Thecc1EG037104, Thecc1EG037156, Thecc1EG037166, Thecc1EG037207, Thecc1EG037239, Thecc1EG037242, Thecc1EG037245, Thecc1EG037249, Thecc1EG037257, Thecc1EG037307, Thecc1EG037312, Thecc1EG037317, Thecc1EG037318, Thecc1EG037331, Thecc1EG037398, Thecc1EG037399, Thecc1EG037438, Thecc1EG037442, Thecc1EG037454, Thecc1EG037463, Thecc1EG037466, Thecc1EG037491,
Thecc1EG037498, Thecc1EG037506, Thecc1EG037529, Thecc1EG037544, Thecc1EG037563, Thecc1EG037568, Thecc1EG037570, Thecc1EG037631, Thecc1EG037632, Thecc1EG037637, Thecc1EG037660, Thecc1EG037669, Thecc1EG037670, Thecc1EG037677, Thecc1EG037799, Thecc1EG037814, Thecc1EG037819, Thecc1EG037868, Thecc1EG037892, Thecc1EG037913, Thecc1EG037921, Thecc1EG038029, Thecc1EG038063, Thecc1EG038069, Thecc1EG038130,
Thecc1EG038131, Thecc1EG038143, Thecc1EG038178, Thecc1EG038187, Thecc1EG038194, Thecc1EG038203, Thecc1EG038205, Thecc1EG038266, Thecc1EG038267, Thecc1EG038342, Thecc1EG038358, Thecc1EG038366, Thecc1EG038406, Thecc1EG038435, Thecc1EG038453, Thecc1EG038478, Thecc1EG038587, Thecc1EG038597, Thecc1EG038644, Thecc1EG038669, Thecc1EG038694, Thecc1EG038703, Thecc1EG038745, Thecc1EG038812, Thecc1EG038818,
Thecc1EG038839, Thecc1EG038870, Thecc1EG039106, Thecc1EG039118, Thecc1EG039368, Thecc1EG039393, Thecc1EG039426, Thecc1EG039494, Thecc1EG039542, Thecc1EG039595, Thecc1EG039688, Thecc1EG039820, Thecc1EG039821, Thecc1EG039837, Thecc1EG039967, Thecc1EG040176, Thecc1EG040202, Thecc1EG040268, Thecc1EG040312, Thecc1EG040405, Thecc1EG040439, Thecc1EG040613, Thecc1EG040638, Thecc1EG040698, Thecc1EG040774,
Thecc1EG040777, Thecc1EG040875, Thecc1EG040933, Thecc1EG041026, Thecc1EG041105, Thecc1EG041140, Thecc1EG041158, Thecc1EG041197, Thecc1EG041236, Thecc1EG041260, Thecc1EG041268, Thecc1EG041273, Thecc1EG041286, Thecc1EG041312, Thecc1EG041342, Thecc1EG041350, Thecc1EG041400, Thecc1EG041417, Thecc1EG041432, Thecc1EG041493, Thecc1EG041499, Thecc1EG041508, Thecc1EG041551, Thecc1EG041558, Thecc1EG041594,
Thecc1EG041599, Thecc1EG041623, Thecc1EG041647, Thecc1EG041677, Thecc1EG041779, Thecc1EG041790, Thecc1EG041796, Thecc1EG041809, Thecc1EG041845, Thecc1EG041874, Thecc1EG041875, Thecc1EG041878, Thecc1EG041895, Thecc1EG041906, Thecc1EG041921, Thecc1EG041938, Thecc1EG041972, Thecc1EG041976, Thecc1EG042001, Thecc1EG042003, Thecc1EG042018, Thecc1EG042034, Thecc1EG042058, Thecc1EG042097, Thecc1EG042098,
Thecc1EG042106, Thecc1EG042123, Thecc1EG042127, Thecc1EG042151, Thecc1EG042183, Thecc1EG042195, Thecc1EG042197, Thecc1EG042280, Thecc1EG042291, Thecc1EG042343, Thecc1EG042363, Thecc1EG042430, Thecc1EG042443, Thecc1EG042444, Thecc1EG042459, Thecc1EG042474, Thecc1EG042525, Thecc1EG042534, Thecc1EG042535, Thecc1EG042683, Thecc1EG042711, Thecc1EG042765, Thecc1EG042785, Thecc1EG042892, Thecc1EG042895,
Thecc1EG042910, Thecc1EG042961, Thecc1EG042964, Thecc1EG042990, Thecc1EG043027, Thecc1EG043038, Thecc1EG043097, Thecc1EG043107, Thecc1EG043119, Thecc1EG043120, Thecc1EG043127, Thecc1EG043130, Thecc1EG043135, Thecc1EG043146, Thecc1EG043208, Thecc1EG043216, Thecc1EG043217, Thecc1EG043264, Thecc1EG043355, Thecc1EG043375, Thecc1EG043414, Thecc1EG043415, Thecc1EG043439, Thecc1EG043533, Thecc1EG043560,
Thecc1EG043657, Thecc1EG043659, Thecc1EG043724, Thecc1EG043844, Thecc1EG043880, Thecc1EG044165, Thecc1EG044392, Thecc1EG044398, Thecc1EG044428, Thecc1EG044452, Thecc1EG044480, Thecc1EG044502, Thecc1EG044651, Thecc1EG044723, Thecc1EG044747, Thecc1EG044756, Thecc1EG044781, Thecc1EG044784, Thecc1EG044877, Thecc1EG044963, Thecc1EG045017, Thecc1EG045026, Thecc1EG045034, Thecc1EG045199, Thecc1EG045329,
Thecc1EG045344, Thecc1EG045382, Thecc1EG045429, Thecc1EG045491, Thecc1EG045580, Thecc1EG045592, Thecc1EG045934, Thecc1EG045958, Thecc1EG046009, Thecc1EG046018, Thecc1EG046070, Thecc1EG046143, Thecc1EG046219, Thecc1EG046279, Thecc1EG046373, Thecc1EG046420, Thecc1EG046421, Thecc1EG046695, Thecc1EG046750, Thecc1EG046772, Thecc1EG046828, Thecc1EG046860, Thecc1EG046906, Thecc1EG046914, Thecc1EG046926,
Thecc1EG046945, Thecc1EG046977, Thecc1EG046985, Thecc1EG046989, Thecc1EG046998, Thecc1EG047015, Thecc1EG047031, Thecc1EG047035, Thecc1EG047062, Thecc1EG047078, Thecc1EG047079, Thecc1EG047081, Thecc1EG047093, Thecc1EG047094, Thecc1EG047097
